# A6HDV1
Organism: Rattus norvegicus (translated from human by orthology)
Evidence: text mining, prediction, high-throughput screens or automatic expansion of pathway diagrams; not curated as such by hand
Identifier: A6HDV1

Text-mined or predicted regulation:
- Transcription factors without a cited paper, each regulates transcription of A6HDV1: Egr1, Fos, Foxa1, Gata3, Tfap2c [PAZAR, DoRothEA confidence D]